Streptomycin biosynthesis - Pyrobaculum arsenaticum
KEGG pathway pas00521
Organism: Pyrobaculum arsenaticum (Prokaryotes > Archaea > Thermoproteota > Pyrobaculum)
The steps and any description are KEGG's general ones. This genome's genes are matched to them by orthology.
Class: Metabolism > Biosynthesis of other secondary metabolites

Streptomycin is an aminocyclitol-aminoglycoside antibiotic produced by Streptomyces griseus. Streptomycin consists of aminocyclitol (streptidine), 6-deoxyhexose (streptose), and N-methyl-L-glucosamine moieties, which are formed by independent biosynthetic pathways. All of the moieties are derived from D-glucose. The streptidine moiety is synthesized via myo-inositol, which is then oxidized at C-1 and transaminated to give scyllo-inosamine. After phosphorylation, the compound is transamidinated by arginine. The same procedure is repeated at the C-3 position. The streptose moiety is made from D-glucose via a dTDP-glucose pathway. The exact biosynthetic route for the N-methyl-L-glucosamine moiety is unknown, though the biosynthetic gene cluster have been proposed.

Reactions:
* D-Glucose 1-phosphate => dTDP-glucose. dTTP + D-Glucose 1-phosphate <=> Diphosphate + dTDP-glucose (R02328, EC 2.7.7.24). Catalysed by glucose-1-phosphate thymidylyltransferase: Pars_1777.
* dTDP-4-oxo-6-deoxy-D-glucose <=> dTDP-4-dehydro-beta-L-rhamnose (R06514, EC 5.1.3.13). Catalysed by dTDP-4-dehydrorhamnose 3,5-epimerase: Pars_0353.
* D-Glucose 6-phosphate <=> 1D-myo-Inositol 3-phosphate (R07324, EC 5.5.1.4). Catalysed by myo-inositol-1-phosphate synthase: Pars_0753.
* 1D-myo-Inositol 3-phosphate => myo-Inositol. 1D-myo-Inositol 3-phosphate + H2O <=> myo-Inositol + Orthophosphate (R01187, EC 3.1.3.25). Catalysed by myo-inositol-1(or 4)-monophosphatase: Pars_0514, Pars_1799.
* D-Glucose => D-Glucose 6-phosphate. ATP + D-Glucose <=> ADP + D-Glucose 6-phosphate (R00299, EC 2.7.1.2). Catalysed by glucokinase: Pars_1872.

Compounds on the reference map, across all species:
D-Glucose; D-Glucose 6-phosphate; D-Glucose 1-phosphate; myo-Inositol; Streptomycin; dTDP-4-dehydro-beta-L-rhamnose; 2,4,6/3,5-Pentahydroxycyclohexanone; dTDP-glucose; Streptidine 6-phosphate; Streptomycin 6-phosphate; 1-Amino-1-deoxy-scyllo-inositol; Dihydrostreptomycin 6-phosphate; 1-Amino-1-deoxy-scyllo-inositol 4-phosphate; 1-Guanidino-1-deoxy-scyllo-inositol 4-phosphate; 1D-1-Guanidino-3-amino-1,3-dideoxy-scyllo-inositol; dTDP-L-rhamnose; dTDP-L-dihydrostreptose; 1D-myo-Inositol 3-phosphate; 1-Guanidino-1-deoxy-scyllo-inositol; 1D-1-Guanidino-1-deoxy-3-dehydro-scyllo-inositol; O-(1->4)-alpha-L-Dihydrostreptosyl-streptidine 6-phosphate; NDP-N-methyl-L-glucosamine; N1-Amidinostreptamine 6-phosphate; dTDP-4-oxo-6-deoxy-D-glucose

Related pathways:
* Polyketide sugar unit biosynthesis
